EMBL GEMs Lactobacillus nagelii DSM 13675: TCA cycle
Organism: Lactobacillus nagelii DSM 13675
3 reactions and 2 genes.
The model file names no subsystems; reactions are grouped by the subsystem or pathway that their identifiers have in BiGG, VMH, KEGG or MetaCyc, so a group may be only a fragment of its pathway.

1. Pyruvate carboxylase, EC 6.4.1.1
   ATP + Bicarbonate + Pyruvate => ADP + H+ + Oxaloacetate + Phosphate  (cytosol)
   Genes: G6O73_RS02505 [WP_057885750_1]

2. Pyruvate dehydrogenase (dihydrolipoamide dehydrogenase) reversible, EC 1.8.1.4
   NAD+ + Dihydrolipoamide => H+ + NADH + Lipoamide  (cytosol)
   Genes: lpdA [WP_057884860_1]

3. Oxoglutarate dehydrogenase (lipoamide), EC 1.2.4.2
   2-Oxoglutarate + H+ + Lipoamide <=> CO2 + S Succinyldihydrolipoamide  (cytosol)